Organism: Colwellia demingiae. Proteins placed by automatic annotation (unreviewed entries).

Sub-pathway: (R)-pantoate from 3-methyl-2-oxobutanoate
Step 1 of 2: 3-methyl-2-oxobutanoate hydroxymethyltransferase (EC 2.1.2.11). Genes: panB (ESZ36_09385, A0A5C6QJ67)
  (6R)-5,10-methylene-5,6,7,8-tetrahydrofolate + 3-methyl-2-oxobutanoate + H2O = 2-dehydropantoate + (6S)-5,6,7,8-tetrahydrofolate [RHEA:11824]
Step 2 of 2: 2-dehydropantoate 2-reductase (EC 1.1.1.169). Genes: ESZ36_07915 (A0A5C6QKV5)
  (R)-pantoate + NADP(+) = 2-dehydropantoate + NADPH + H(+) [RHEA:16233]

Sub-pathway: (R)-pantothenate from (R)-pantoate and beta-alanine
Step 1 of 1: pantoate--beta-alanine ligase (AMP-forming) (EC 6.3.2.1). Genes: panC (ESZ36_09380, A0A5C6QJ23)
  (R)-pantoate + beta-alanine + ATP = (R)-pantothenate + AMP + diphosphate + H(+) [RHEA:10912]

Pathway: (R)-pantothenate biosynthesis (cofactor biosynthesis) in Colwellia demingiae.
